Tetrahydrofolate interconversion in Crystallibacter crystallopoietes

Class: One-carbon metabolism. Proteins placed by automatic annotation (unreviewed entries).

Member: glycine hydroxymethyltransferase (EC 2.1.2.1). Genes: glyA (SAMN04489742_0747, A0A1H1A4P6), glyA (SAMN04489742_1276, A0A1H1B7F5), glyA (SAMN04489742_1559, A0A1H1BT80)
  (6R)-5,10-methylene-5,6,7,8-tetrahydrofolate + glycine + H2O = (6S)-5,6,7,8-tetrahydrofolate + L-serine [RHEA:15481]
Member: methylenetetrahydrofolate reductase (NADH) (EC 1.5.1.54); methylenetetrahydrofolate reductase [NAD(P)H] (EC 1.5.1.20). Genes: SAMN04489742_3976 (A0A1H1GBQ0)
  (6S)-5-methyl-5,6,7,8-tetrahydrofolate + NAD(+) = (6R)-5,10-methylene-5,6,7,8-tetrahydrofolate + NADH + H(+) [RHEA:19821]
Member: formate--tetrahydrofolate ligase (EC 6.3.4.3). Genes: fhs (SAMN04489742_2156, A0A1H1CXU8)
  (6S)-5,6,7,8-tetrahydrofolate + formate + ATP = (6R)-10-formyltetrahydrofolate + ADP + phosphate [RHEA:20221]
Member: methylenetetrahydrofolate dehydrogenase (NADP(+)) (EC 1.5.1.5); methenyltetrahydrofolate cyclohydrolase (EC 3.5.4.9). Genes: folD (SAMN04489742_2190, A0A1H1D062)
  (6R)-5,10-methylene-5,6,7,8-tetrahydrofolate + NADP(+) = (6R)-5,10-methenyltetrahydrofolate + NADPH [RHEA:22812]
  (6R)-5,10-methenyltetrahydrofolate + H2O = (6R)-10-formyltetrahydrofolate + H(+) [RHEA:23700]
Member: methenyltetrahydrofolate cyclohydrolase (EC 3.5.4.9); methylenetetrahydrofolate dehydrogenase (NADP(+)) (EC 1.5.1.5). Genes: folD (SAMN04489742_0746, A0A1H1A4K4)
  (6R)-5,10-methenyltetrahydrofolate + H2O = (6R)-10-formyltetrahydrofolate + H(+) [RHEA:23700]
  (6R)-5,10-methylene-5,6,7,8-tetrahydrofolate + NADP(+) = (6R)-5,10-methenyltetrahydrofolate + NADPH [RHEA:22812]
